3-deoxy-D-manno-octulosonate biosynthesis in Candidatus Afipia apatlaquensis

Class: Carbohydrate biosynthesis. Proteins placed by automatic annotation (unreviewed entries).

Sub-pathway: 3-deoxy-D-manno-octulosonate from D-ribulose 5-phosphate
Step 2 of 3: 3-deoxy-8-phosphooctulonate synthase (EC 2.5.1.55). Genes: kdsA (G4V63_04355, A0A7C9RGS5)
  D-arabinose 5-phosphate + phosphoenolpyruvate + H2O = 3-deoxy-alpha-D-manno-2-octulosonate-8-phosphate + phosphate [RHEA:14053]
